Organism: Homo sapiens

Components:
GCAT (2-amino-3-ketobutyrate coenzyme A ligase, mitochondrial, UniProt O75600)
SLC25A4 (ADP/ATP translocase 1, UniProt P12235)
CYP24A1 (1,25-dihydroxyvitamin D(3) 24-hydroxylase, mitochondrial, UniProt Q07973)
MICB (MHC class I polypeptide-related sequence B, UniProt Q29980)
EARS2 (Nondiscriminating glutamyl-tRNA synthetase EARS2, mitochondrial, UniProt Q5JPH6)
RSAD1 (Radical S-adenosyl methionine domain-containing protein 1, mitochondrial, UniProt Q9HA92)

hu.MAP: huMAP3_05459.1
Evidence: machine learning method evidence used in automatic assertion (ECO:0008004)

Complex: Predicted complex CYP24A1-EARS2-GCAT-MICB and others
Complex Portal accession: CPX-16825